# Corynebacterium diphtheriae BH8

Carbohydrate-active enzymes of this genome, by CAZy family (locus or protein name [GenBank protein]).
Taxonomy ID: 698973
Lineage: cellular organisms; Bacteria; Bacillati; Actinomycetota; Actinomycetes; Mycobacteriales; Corynebacteriaceae; Corynebacterium; Corynebacterium diphtheriae
Glycoside Hydrolases (GH) in 21 proteins; GlycosylTransferases (GT) in 25 proteins; Carbohydrate Esterases (CE) in 6 proteins; Carbohydrate-Binding Modules (CBM) in 3 proteins

GH3 (1): CDBH8_2143 [AEX49658.1]
GH13 (3): CDBH8_1043 (GlgE) [AEX48566.1]; CDBH8_0484 [AEX48009.1]; CDBH8_0485 [AEX48010.1]
GH18 (2): CDBH8_2157 (short fragment) [AEX49672.1]; CDBH8_2161 (fragment) [AEX49676.1]
GH25 (1): CDBH8_2298 [AEX49811.1]
GH32 (2): CDBH8_0958 [AEX48483.1]; CDBH8_2203 (ScrB) [AEX49717.1]
GH33 (2): CDBH8_0495 (NanH) [AEX48020.1]; CDBH8_0280 [AEX47805.1]
GH76 (1): CDBH8_2056 [AEX49571.1]
GH77 (1): CDBH8_1698 (MalQ) [AEX49216.1]
GHnc (5): CDBH8_0868 [AEX48393.1]; CDBH8_0832 (RpfB) [AEX48357.1]; CDBH8_0754 [AEX48279.1]; CDBH8_2066 [AEX49581.1]; CDBH8_0773 [AEX48298.1]
GT2 (4): CDBH8_1205 (Ppm1) [AEX48728.1]; CDBH8_0170 [AEX47695.1]; CDBH8_2174 (GlfT) [AEX49689.1]; CDBH8_0642 (WbbL) [AEX48167.1]
GT4 (6): CDBH8_0327 (MshA) [AEX47852.1]; CDBH8_1606 (Pimb') [AEX49124.1]; CDBH8_0960 (GlgA) [AEX48485.1]; CDBH8_0363 (PimB) [AEX47888.1]; CDBH8_1378 (PimA) [AEX48901.1]; CDBH8_2149 [AEX49664.1]
GT20 (1): CDBH8_1920 (OtsA) [AEX49437.1]
GT28 (1): CDBH8_1584 (MurG) [AEX49102.1]
GT35 (1): CDBH8_1539 (GlgP) [AEX49057.1]
GT39 (1): CDBH8_0826 [AEX48351.1]
GT51 (2): CDBH8_0249 (Pbp1B) [AEX47774.1]; CDBH8_2280 (Pbp1A) [AEX49793.1]
GT53 (1): CDBH8_0162 (EmbC) [AEX47687.1]
GT81 (1): CDBH8_0954 [AEX48479.1]
GT85 (1): CDBH8_0163 (AftA) [AEX47688.1]
GT87 (3): CDBH8_2003 [AEX49520.1]; CDBH8_2250 (fragment) [AEX49763.1]; CDBH8_2249 (short fragment) [AEX49762.1]
GT89 (1): CDBH8_2171 (AftB) [AEX49686.1]
GT119 (2): CDBH8_1585 (Ftsw2) [AEX49103.1]; CDBH8_0050 (Ftsw1) [AEX47577.1]
CE1 (2): CDBH8_2168 (CmtC) [AEX49683.1]; CDBH8_2170 (CmtB) [AEX49685.1]
CE4 (1): CDBH8_0182 [AEX47707.1]
CE9 (1): CDBH8_0473 [AEX47998.1]
CE14 (2): CDBH8_0878 (McA) [AEX48403.1]; CDBH8_0939 (MshB) [AEX48464.1]
CBM48+GH13 (3): CDBH8_1558 (GlgX) [AEX49076.1]; CDBH8_0854 [AEX48379.1]; CDBH8_1042 (GlgB) [AEX48565.1]